CTP biosynthesis via de novo pathway in Acrocephalus arundinaceus

Class: Pyrimidine metabolism. Proteins placed by automatic annotation (unreviewed entries).

Sub-pathway: CTP from UDP
Step 2 of 2: CTP synthase (glutamine hydrolyzing) (EC 6.3.4.2). Genes: Ctps1 (ACRARU_R09880, A0A7K7PNF1), Ctps2 (ACRARU_R06757, A0A7K7PTC5)
  UTP + L-glutamine + ATP + H2O = CTP + L-glutamate + ADP + phosphate + 2 H(+) [RHEA:26426]
